AMP biosynthesis via de novo pathway in Bos mutus

Class: Purine metabolism. Proteins placed by automatic annotation (unreviewed entries).

Sub-pathway: AMP from IMP
Step 1 of 2: adenylosuccinate synthase (EC 6.3.4.4). Genes: ADSS (E5288_WYG004813, A0A6B0QXL5), E5288_WYG000046 (A0A6B0RDK9)
  IMP + L-aspartate + GTP = N(6)-(1,2-dicarboxyethyl)-AMP + GDP + phosphate + 2 H(+) [RHEA:15753]
Step 2 of 2: adenylosuccinate lyase (EC 4.3.2.2). Genes: E5288_WYG001110 (A0A6B0RQS6)
  N(6)-(1,2-dicarboxyethyl)-AMP = fumarate + AMP [RHEA:16853]
  (2S)-2-[5-amino-1-(5-phospho-beta-D-ribosyl)imidazole-4-carboxamido]succinate = 5-amino-1-(5-phospho-beta-D-ribosyl)imidazole-4-carboxamide + fumarate [RHEA:23920]
